UMP biosynthesis via de novo pathway in Phocaeicola sartorii

Class: Pyrimidine metabolism. Proteins placed by automatic annotation (unreviewed entries).

Sub-pathway: (S)-dihydroorotate from bicarbonate
Step 1 of 3: carbamoyl-phosphate synthase (glutamine-hydrolyzing) (EC 6.3.5.5); glutaminase (EC 3.5.1.2). Genes: carA (C802_01980, R9I7E3)
  hydrogencarbonate + L-glutamine + 2 ATP + H2O = carbamoyl phosphate + L-glutamate + 2 ADP + phosphate + 2 H(+) [RHEA:18633]
  L-glutamine + H2O = L-glutamate + NH4(+) [RHEA:15889]
Step 2 of 3: aspartate carbamoyltransferase (EC 2.1.3.2). Genes: pyrB (C802_03261, R9I2E9)
  carbamoyl phosphate + L-aspartate = N-carbamoyl-L-aspartate + phosphate + H(+) [RHEA:20013]

Sub-pathway: orotate from (S)-dihydroorotate (NAD(+) route)
Step 1 of 1: dihydroorotate dehydrogenase (NAD(+)) (EC 1.3.1.14). Genes: pyrD (C802_03235, R9IA55)
  (S)-dihydroorotate + NAD(+) = orotate + NADH + H(+) [RHEA:13513]
  (S)-dihydroorotate + A = orotate + AH2 [RHEA:18073]

Sub-pathway: UMP from orotate
Step 1 of 2: orotate phosphoribosyltransferase (EC 2.4.2.10). Genes: pyrE (C802_03014, R9I4Y2)
  orotidine 5'-phosphate + diphosphate = orotate + 5-phospho-alpha-D-ribose 1-diphosphate [RHEA:10380]
Step 2 of 2: orotidine-5'-phosphate decarboxylase (EC 4.1.1.23). Genes: pyrF (C802_01157, R9IB49)
  orotidine 5'-phosphate + H(+) = UMP + CO2 [RHEA:11596]

Not placed at a step:
Other members. Genes: C802_03564 (R9I043), pyrK (C802_03236, R9I2C9)
